EMBL GEMs Silicibacter lacuscaerulensis ITI 1157: Glycolysis / Gluconeogenesis
Organism: Silicibacter lacuscaerulensis ITI 1157
18 reactions and 18 genes.
The model file names no subsystems; reactions are grouped by the subsystem or pathway that their identifiers have in BiGG, VMH, KEGG or MetaCyc, so a group may be only a fragment of its pathway.

- D-Glycerate 2-phosphate ⇌ H2O + Phosphoenolpyruvate in the cytosol. Enolase (EC 4.2.1.11), encoded by WP_005982691.1.
- ADP + H+ + Phosphoenolpyruvate → ATP + Pyruvate in the cytosol. Pyruvate kinase (EC 2.7.1.40), encoded by WP_005981135.1 or WP_005982469.1.
- CoA + Pyruvate + 2 Oxidized ferredoxin → Acetyl-CoA + CO2 + H+ + 2 Reduced ferredoxin in the cytosol. Pyruvate-ferredoxin oxidoreductase (EC 1.2.7.1, 1.2.7.11), no gene assigned.
- D-Fructose 1,6-bisphosphate ⇌ Dihydroxyacetone phosphate + Glyceraldehyde 3-phosphate in the cytosol. Fructose-bisphosphate aldolase (EC 4.1.2.13), encoded by WP_005979466.1 or WP_005983352.1.
- Dihydroxyacetone phosphate ⇌ Glyceraldehyde 3-phosphate in the cytosol. Triose-phosphate isomerase (EC 5.3.1.1), encoded by WP_040634717.1 or WP_040634785.1.
- Glyceraldehyde 3-phosphate + NAD+ + Phosphate ⇌ 3-Phospho-D-glyceroyl phosphate + H+ + NADH in the cytosol. Glyceraldehyde-3-phosphate dehydrogenase (EC 1.2.1.59), encoded by WP_005983414.1.
- 3-Phospho-D-glyceroyl phosphate + H+ + NADPH → Glyceraldehyde 3-phosphate + NADP+ + Phosphate in the cytosol. Glyceraldehyde-3-phosphate dehydrogenase (NAD(P)+) (phosphorylating) (EC 1.2.1.59), encoded by WP_005983414.1 or WP_005983419.1.
- 3-Phospho-D-glycerate + ATP ⇌ 3-Phospho-D-glyceroyl phosphate + ADP in the cytosol. Phosphoglycerate kinase (EC 2.7.2.3), encoded by WP_040634717.1.
- D-Fructose 1,6-bisphosphate + H2O → D-Fructose 6-phosphate + Phosphate in the cytosol. Fructose-bisphosphatase (EC 3.1.3.11), encoded by WP_005983929.1.
- Beta D glucose 6 phosphate ⇌ D-Fructose 6-phosphate in the cytosol. Glucose 6 phosphate isomerase (EC 5.3.1.9), encoded by WP_005982885.1.
- D-Glucose 6-phosphate ⇌ D-Fructose 6-phosphate in the cytosol. Glucose-6-phosphate isomerase (EC 5.3.1.9), encoded by WP_005982885.1.
- NAD+ + Dihydrolipolprotein → H+ + NADH + Lipoylprotein in the cytosol. Glycine-cleavage complex (EC 1.8.1.4), encoded by WP_005980837.1.
- ATP + D-Glucose → ADP + D-Glucose 6-phosphate + H+ in the cytosol. Hexokinase (D-glucose:ATP) (EC 2.7.1.2), encoded by WP_081443820.1.
- GTP + Oxaloacetate → CO2 + GDP + Phosphoenolpyruvate in the cytosol. PEPCK re (EC 4.1.1.32), encoded by WP_005981376.1.
- D-Glycerate 2-phosphate ⇌ 3-Phospho-D-glycerate in the cytosol. Phosphoglycerate mutase (EC 5.4.2.12), encoded by WP_005976988.1 or WP_005978175.1 or WP_005981663.1.
- Glycogen + Phosphate → D-Glucose 1-phosphate in the cytosol. Glycogen phosphorylase, no gene assigned.
- ATP + D-Glucose 1-phosphate + H+ → ADPglucose + Diphosphate in the cytosol. Glucose-1-phosphate adenylyltransferase (EC 2.7.7.27), encoded by WP_005977082.1.
- ADPglucose → ADP + Glycogen + H+ in the cytosol. Glycogen synthase (ADPGlc) (EC 2.4.1.21), no gene assigned.

Genes: WP_005982691.1, WP_005979466.1, WP_005983352.1, WP_005983929.1, WP_005982885.1, WP_005983414.1, WP_005983419.1, WP_005980837.1, WP_005977082.1, WP_081443820.1, WP_005981376.1, WP_040634717.1, WP_005976988.1, WP_005978175.1, WP_005981663.1, WP_005981135.1, WP_005982469.1, WP_040634785.1